Pyridoxine 5'-phosphate biosynthesis in Roseovarius spongiae

Class: Cofactor biosynthesis. Proteins placed by automatic annotation (unreviewed entries).

Sub-pathway: pyridoxine 5'-phosphate from D-erythrose 4-phosphate
Step 4 of 5: 4-hydroxythreonine-4-phosphate dehydrogenase (EC 1.1.1.262). Genes: pdxA (D6850_05220, A0A3A8B4W1)
  4-(phosphooxy)-L-threonine + NAD(+) = 3-amino-2-oxopropyl phosphate + CO2 + NADH [RHEA:32275]
Step 5 of 5: pyridoxine 5'-phosphate synthase (EC 2.6.99.2). Genes: pdxJ (D6850_07300, A0A3A8B9A9)
  3-amino-2-oxopropyl phosphate + 1-deoxy-D-xylulose 5-phosphate = pyridoxine 5'-phosphate + phosphate + 2 H2O + H(+) [RHEA:15265]
